Pantothenate/CoA biosynthesis in Actinomyces naeslundii FDAARGOS 1037

Genome GCF_016127855.1 (Actinomycetota); 8 of 13 orthologous groups present.

- PanB, Ketopantoate hydroxymethyltransferase (COG0413; EC 2.1.2.11): I6H94_RS08685 (WP_003783294.1, 280 aa)
- PanE, Ketopantoate reductase (COG1893; EC 1.1.1.169): I6H94_RS01510 (WP_003779855.1, 322 aa), I6H94_RS12930 (WP_232621468.1, 345 aa)
- PanD, Aspartate 1-decarboxylase (COG0853; EC 4.1.1.11): I6H94_RS00320 (WP_003780527.1, 151 aa)
- PanC, Pantothenate synthetase (pantoate--beta-alanine ligase, AMP-forming) (COG0414; EC 6.3.2.1): I6H94_RS00325 (WP_003780541.1, 346 aa)
- CoaA, Pantothenate kinase (COG1072; EC 2.7.1.33): I6H94_RS06480 (WP_003783629.1, 235 aa), I6H94_RS12925 (WP_003785181.1, 327 aa)
- CoaBC, Phosphopantothenoylcysteine synthetase (COG0452; EC 4.1.1.36;EC 6.3.2.5): I6H94_RS09200 (WP_003782224.1, 443 aa)
- CoaD, Phosphopantetheine adenylyltransferase (COG0669; EC 2.7.7.3): I6H94_RS11005 (WP_003785890.1, 199 aa)
- CoaE, Dephospho-CoA kinase (COG0237; EC 2.7.1.24): I6H94_RS09810 (WP_076070567.1, 216 aa)
Not found in this genome: GadA (COG0076), aPPS (COG1701), PanK (COG5146), PoK (COG1829), CAB4 (COG1019)
